D-glycero-D-manno-heptose 7-phosphate biosynthesis in Candidatus Entotheonella factor

Class: Carbohydrate biosynthesis. Proteins placed by automatic annotation (unreviewed entries).

Sub-pathway: D-glycero-alpha-D-manno-heptose 7-phosphate and D-glycero-beta-D-manno-heptose 7-phosphate from sedoheptulose 7-phosphate
Step 1 of 1: D-sedoheptulose-7-phosphate isomerase (EC 5.3.1.28). Genes: gmhA (ETSY1_34390, W4L931)
  2 D-sedoheptulose 7-phosphate = D-glycero-alpha-D-manno-heptose 7-phosphate + D-glycero-beta-D-manno-heptose 7-phosphate [RHEA:27489]
